A KEGG organism pathway
Organism: Massilia sp. WG5 (Prokaryotes > Bacteria > Betaproteobacteria > Massilia)
The steps and any description are KEGG's general ones. This genome's genes are matched to them by orthology.

[Genes]
* AM586_03160: hypothetical protein [K01190; EC 3.2.1.23]
* AM586_07185: beta-hexosaminidase [K12373; EC 3.2.1.52]
* AM586_04170: beta-mannosidase [K01192; EC 3.2.1.25]
* AM586_18485: glycosyl hydrolase [K01201; EC 3.2.1.45]
* AM586_18495: glycosyl hydrolase [K01201; EC 3.2.1.45]

Name of this pathway: Other glycan degradation - Massilia sp. WG5
KEGG pathway masw00511
Class: Metabolism > Glycan biosynthesis and metabolism
